Organism: Limnoglobus roseus. Proteins placed by automatic annotation (unreviewed entries).

Sub-pathway: adenosylcobalamin from cob(II)yrinate a,c-diamide
Step 2 of 7: corrinoid adenosyltransferase (EC 2.5.1.17). Genes: PX52LOC_06881 (A0A5C1APW9)
  2 cob(II)alamin + reduced [electron-transfer flavoprotein] + 2 ATP = 2 adenosylcob(III)alamin + 2 triphosphate + oxidized [electron-transfer flavoprotein] + 3 H(+) [RHEA:28671]
  2 cob(II)yrinate a,c diamide + reduced [electron-transfer flavoprotein] + 2 ATP = 2 adenosylcob(III)yrinate a,c-diamide + 2 triphosphate + oxidized [electron-transfer flavoprotein] + 3 H(+) [RHEA:11528]
Step 5 of 7: adenosylcobinamide-phosphate guanylyltransferase (EC 2.7.7.62); adenosylcobinamide kinase (EC 2.7.1.156). Genes: PX52LOC_05263 (A0A5C1AJA3)
  adenosylcob(III)inamide phosphate + GTP + H(+) = adenosylcob(III)inamide-GDP + diphosphate [RHEA:22712]
  adenosylcob(III)inamide + ATP = adenosylcob(III)inamide phosphate + ADP + H(+) [RHEA:15769]
  adenosylcob(III)inamide + GTP = adenosylcob(III)inamide phosphate + GDP + H(+) [RHEA:15765]
Step 7 of 7: adenosylcobinamide-GDP ribazoletransferase (EC 2.7.8.26). Genes: cobS (PX52LOC_05252, A0A5C1AJQ2)
  alpha-ribazole 5'-phosphate + adenosylcob(III)inamide-GDP = adenosylcob(III)alamin 5'-phosphate + GMP + H(+) [RHEA:23560]
  alpha-ribazole + adenosylcob(III)inamide-GDP = adenosylcob(III)alamin + GMP + H(+) [RHEA:16049]

Not placed at a step:
Other members. Genes: cbiN (PX52LOC_05255, A0A5C1AFN9), cobD (PX52LOC_05265, A0A5C1AFP7), cobQ (PX52LOC_05260, A0A5C1AM42), cbiM (PX52LOC_05254, A0A5C1AMV2), PX52LOC_07186 (A0A5C1ATK7)

Pathway: adenosylcobalamin biosynthesis (cofactor biosynthesis) in Limnoglobus roseus.
